Solute transport > carrier-mediated transport > APC superfamily > NCS-1 family > nucleobase cation transporter (PLUTO)
Lotus japonicus, MapMan bin assignment (PLAZA 5.0)

Identifier: 24.2.3.2.1
Parent bin: Solute transport > carrier-mediated transport > APC superfamily > NCS-1 family

Genes assigned to this bin (2):
- Lj1g0006800
- Lj5g0013810
